A KEGG organism pathway
Organism: Tyto alba (Barn owl) (Eukaryotes > Animals > Birds > Strigiformes)
Genes are placed on KEGG's reference pathway by orthology. The organism may not use every step.

Interactions and regulation (reference wiring, genes placed by orthology)
Key: -> activation, -| inhibition, => induced expression, =| repressed expression, --- binding, -+- dissociation, ..> indirect effect, -/- lost interaction, ... state change.
IL6 -> the complex of IL6ST + IL6R
104368839 [IFNA] -> the complex of IFNAR2 + IFNAR1
104364543 [CCL1] group (104364543 [CCL1], 122153341 [CCL1], 122154676 [CCL1], 122154680 [CCL1]) -> 104357467 [CCR8]/104359351 [CCR8]; ACKR4
CCL19 -> ACKR4; CCR7
CCL21 -> ACKR4; CCR7
104361839 [CCL4]/104361846 [CCL4] -> 116961180 [CCR5]/116961181 [CCR5]
104359309 [IL8]/104361930 [IL8] -> 104364160 [CXCR2]
104359387 [IL2] -> the complex of IL2RG + IL2RB + 104363711 [IL2RA]; the complex of IL2RG + IL2RB
IL7 -> the complex of IL7R + IL2RG
IL12A group (IL12A, IL12B, 116964903 [IL12B], 122154921 [IL12B]) -> the complex of IL12RB2 + IL12RB1
IL23A -> the complex of IL12RB1 + IL23R
122153561 [IFNB] -> the complex of IFNAR2 + IFNAR1
IFNG -> the complex of IFNGR2 + IFNGR1
FASLG -> TNFRSF6B; FAS
TGFB2 is linked to the complex of TGFBR1 + TGFBR2/104365779 [TGFBR2] (relation type not given)
TGFB3 is linked to the complex of TGFBR1 + TGFBR2/104365779 [TGFBR2] and the complex of ACVRL1 + TGFBR2/104365779 [TGFBR2] (relation type not given)
GDF15 is linked to TGFBR2/104365779 [TGFBR2] (relation type not given)
BMP2/104360661 [BMP2]/116964224 [BMP2] -> the complex of BMPR1A + ACVR2A; the complex of BMPR1A + ACVR2B; the complex of BMPR1A + BMPR2; the complex of ACVR2A + BMPR1B; the complex of BMPR1B + ACVR2B; the complex of BMPR2 + BMPR1B
BMP4 -> the complex of BMPR1A + ACVR2A; the complex of BMPR1A + ACVR2B; the complex of BMPR1A + BMPR2; the complex of ACVR2A + BMPR1B; the complex of BMPR1B + ACVR2B; the complex of BMPR2 + BMPR1B
GDF5 -> the complex of BMPR1A + ACVR2A; the complex of BMPR1A + ACVR2B; the complex of BMPR1A + BMPR2; the complex of ACVR2A + BMPR1B; the complex of BMPR1B + ACVR2B; the complex of BMPR2 + BMPR1B
GDF6 -> the complex of BMPR1A + ACVR2A; the complex of BMPR1A + ACVR2B; the complex of BMPR1A + BMPR2; the complex of ACVR2A + BMPR1B; the complex of BMPR1B + ACVR2B; the complex of BMPR2 + BMPR1B
104364289 [CCL17]/104364298 [CCL17] -> 104359350 [CCR4]
104363094 [IL9] -> the complex of 116960369 [IL9R] + IL2RG
IL15 -> the complex of IL15RA + IL2RG + IL2RB
IL21 -> the complex of IL21R + IL2RG
EBI3 -> IL6ST
IL1B -> the complex of IL1RAP + 104356295 [IL1R1]; IL1R2
TNFSF15 -> TNFRSF6B; TNFRSF25
TNFSF10 -> 116959736 [TNFRSF10A_B]
GDF2 is linked to the complex of ACVRL1 + ACVR2A and the complex of ACVRL1 + BMPR2 (relation type not given)
BMP10 is linked to the complex of ACVRL1 + ACVR2A and the complex of ACVRL1 + BMPR2 (relation type not given)
INHA is linked to ACVR2A and ACVR2B (relation type not given)
BMP3 is linked to ACVR2B (relation type not given)
GDF7 -> the complex of BMPR1A + ACVR2A; the complex of BMPR1A + ACVR2B; the complex of BMPR1A + BMPR2; the complex of ACVR2A + BMPR1B; the complex of BMPR1B + ACVR2B; the complex of BMPR2 + BMPR1B
BMP15 -> the complex of BMPR2 + BMPR1B
104361254 [CXCL13]/116961385 [CXCL13]/116961483 [CXCL13] -> CXCR5
CXCL12 -> CXCR4; ACKR3
CLCF1 -> the complex of CNTFR + 104360622 [LIFR] + IL6ST
CNTF -> the complex of CNTFR + 104360622 [LIFR] + IL6ST
LIF -> the complex of 104360622 [LIFR] + IL6ST
IL18 -> the complex of IL18RAP + IL18R1
EDA -> EDAR
EDA -> EDA2R
NGF -> NGFR
GDF10 is linked to the complex of ACVR1B + ACVR2A (relation type not given)
GDF11 is linked to the complex of TGFBR1 + ACVR2A, the complex of TGFBR1 + ACVR2B, the complex of ACVR1B + ACVR2A and the complex of ACVR1B + ACVR2B (relation type not given)
104366512 [IL17A] -> the complex of IL17RA + IL17RC
TNFSF11 -> TNFRSF11B; TNFRSF11A
TNFSF8 -> TNFRSF8
INHBA is linked to the complex of ACVR1B + ACVR2A and the complex of ACVR1B + ACVR2B (relation type not given)
INHBB is linked to the complex of ACVR1B + ACVR2A, the complex of ACVR1B + ACVR2B, the complex of ACVR1C + ACVR2A and the complex of ACVR1C + ACVR2B (relation type not given)
GDF1 is linked to the complex of ACVR1B + ACVR2A, the complex of ACVR1B + ACVR2B, the complex of ACVR1C + ACVR2A and the complex of ACVR1C + ACVR2B (relation type not given)
116962992 [NODAL] is linked to the complex of ACVR1B + ACVR2A, the complex of ACVR1B + ACVR2B, the complex of ACVR1C + ACVR2A and the complex of ACVR1C + ACVR2B (relation type not given)
MSTN -> the complex of TGFBR1 + ACVR2B; the complex of ACVR1B + ACVR2B
BMP5 -> the complex of ACVR2A + ACVR1; the complex of ACVR1 + ACVR2B; the complex of BMPR2 + ACVR1; the complex of BMPR1A + ACVR2A; the complex of BMPR1A + ACVR2B; the complex of BMPR1A + BMPR2; the complex of BMPR1B + ACVR2A; the complex of BMPR1B + ACVR2B; the complex of BMPR2 + BMPR1B
BMP6 -> the complex of ACVR2A + ACVR1; the complex of ACVR1 + ACVR2B; the complex of BMPR2 + ACVR1; the complex of BMPR1A + ACVR2A; the complex of BMPR1A + ACVR2B; the complex of BMPR1A + BMPR2; the complex of BMPR1B + ACVR2A; the complex of BMPR1B + ACVR2B; the complex of BMPR2 + BMPR1B
BMP7 -> the complex of ACVR2A + ACVR1; the complex of ACVR1 + ACVR2B; the complex of BMPR2 + ACVR1; the complex of BMPR1A + ACVR2A; the complex of BMPR1A + ACVR2B; the complex of BMPR1A + BMPR2; the complex of BMPR1B + ACVR2A; the complex of BMPR1B + ACVR2B; the complex of BMPR2 + BMPR1B
BMP8A -> the complex of ACVR2A + ACVR1; the complex of ACVR1 + ACVR2B; the complex of BMPR2 + ACVR1; the complex of BMPR1A + ACVR2A; the complex of BMPR1A + ACVR2B; the complex of BMPR1A + BMPR2; the complex of BMPR1B + ACVR2A; the complex of BMPR1B + ACVR2B; the complex of BMPR2 + BMPR1B
104369217 [XCL] -> XCR1
IL10 -> the complex of IL10RB + IL10RA
104366514 [IL17F] -> the complex of IL17RA + IL17RC
IL17C -> IL17RE
CD40LG -> CD40
GDF9 is linked to the complex of ACVR1B + BMPR2 (relation type not given)
CCL28 -> CCR10/116959953 [CCR10]
CCL20 -> CCR6
104364309 [CX3CL1] -> CX3CR1
104365278 [GH] -> GHR
PRL/116963364 [PRL] -> PRLR
THPO -> MPL
104358402 [IL20] -> the complex of IL20RA + IL20RB; the complex of IL22RA1 + IL20RB
IL22 -> the complex of IL10RB + IL22RA1
IL26 -> the complex of IL20RA + IL10RB
IL16 -> CD4
TNFSF13B -> TNFRSF17; TNFRSF13B; TNFRSF13C
AMH is linked to ACVR1 and BMPR1A (relation type not given)
CSF3 -> CSF3R
116965807 [IFNL2_3] -> the complex of IL10RB + IFNLR1
IL34 -> CSF1R
CSF1 -> CSF1R

Genes
104364543: C-C motif chemokine 13 [K05514]
122153341: C-C motif chemokine 13-like [K05514]
122154676: C-C motif chemokine 13-like [K05514]
122154680: C-C motif chemokine 13-like [K05514]
CCL19 (104359140): LOW QUALITY PROTEIN: C-C motif chemokine 19 [K05512]
CCL21 (116960498): C-C motif chemokine 21 [K16062]
104361839: C-C motif chemokine 4 [K12964]
104361846: C-C motif chemokine 4 homolog [K12964]
104364289: C-C motif chemokine 3-like [K21083]
104364298: C-C motif chemokine 22 [K21083]
CCL28 (104368832): C-C motif chemokine 28 isoform X1 [K05513]
CCL20 (104356462): C-C motif chemokine 20 isoform X2 [K14625]
104359309: interleukin-8 [K10030]
104361930: interleukin-8 [K10030]
104361254: interleukin-8 [K10032]
116961385: C-X-C motif chemokine 13-like [K10032]
116961483: C-X-C motif chemokine 2-like [K10032]
CXCL12 (104368838): stromal cell-derived factor 1 isoform X1 [K10031]
CXCL14 (104364720): C-X-C motif chemokine 14 [K10033]
104369217: lymphotactin [K05507]
104364309: uncharacterized protein LOC104364309 [K05508]
104359387: interleukin-15-like [K05429]
IL7 (116965317): interleukin-7 isoform X2 [K05431]
104363094: uncharacterized protein LOC104363094 isoform X1 [K05432]
IL15 (104362835): interleukin-15 [K05433]
IL21 (104359389): interleukin-21 [K05434]
104365278: somatotropin [K05438]
PRL (104366268): prolactin [K05439]
116963364: LOW QUALITY PROTEIN: prolactin-like [K05439]
THPO (104368408): thrombopoietin isoform X1 [K06854]
CSF3 (116959493): granulocyte colony-stimulating factor [K05423]
IL6 (104367691): interleukin-6 [K05405]
IL12A (104361192): interleukin-12 subunit alpha [K05406]
IL12B (104362597): LOW QUALITY PROTEIN: interleukin-12 subunit beta [K05425]
116964903: LOW QUALITY PROTEIN: interleukin-12 subunit beta-like [K05425]
122154921: interleukin-12 subunit beta-like [K05425]
IL23A (116963076): interleukin-23 subunit alpha [K05426]
EBI3 (116961832): interleukin-27 subunit beta isoform X1 [K24476]
CLCF1 (116960438): cardiotrophin-like cytokine factor 1 isoform X1 [K05421]
CNTF (116959835): ciliary neurotrophic factor [K05420]
LIF (116962140): leukemia inhibitory factor [K05419]
IL10 (104369339): interleukin-10 [K05443]
104358402: interleukin-20-like [K22667]
IL22 (104360422): interleukin-22 [K05445]
IL26 (122153381): interleukin-26 [K05446]
116965807: LOW QUALITY PROTEIN: interferon lambda-3-like [K22669]
104368839: interferon alpha-2-like [K05414]
122153561: interferon-like [K05415]
IFNG (104360421): interferon gamma [K04687]
IL1B (104368503): interleukin-1 beta isoform X2 [K04519]
IL18 (104368658): interleukin-18 isoform X2 [K05482]
104366512: interleukin-17F [K05489]
104366514: interleukin-17F [K05494]
IL17B (104364486): interleukin-17B [K05490]
IL17C (122153903): LOW QUALITY PROTEIN: interleukin-17C [K05491]
IL17D (122153458): interleukin-17D [K05492]
IL16 (104363752): pro-interleukin-16 [K22628]
IL34 (116960321): interleukin-34 isoform X1 [K22633]
CSF1 (104360227): macrophage colony-stimulating factor 1 isoform X1 [K05453]
FASLG (104363277): tumor necrosis factor ligand superfamily member 6 [K04389]
TNFSF15 (104360716): tumor necrosis factor ligand superfamily member 15 [K05478]
TNFSF10 (104365368): LOW QUALITY PROTEIN: tumor necrosis factor ligand superfamily member 10 [K04721]
EDA (104362365): ectodysplasin-A isoform X1 [K05480]
NGF (104365493): beta-nerve growth factor [K02582]
TNFSF11 (104358598): tumor necrosis factor ligand superfamily member 11 [K05473]
TNFSF8 (104360717): tumor necrosis factor ligand superfamily member 8 [K05471]
CD40LG (104364131): CD40 ligand [K03161]
TNFSF13B (104356962): tumor necrosis factor ligand superfamily member 13B isoform X1 [K05476]
TGFB2 (104357470): transforming growth factor beta-2 proprotein [K13376]
TGFB3 (104366482): transforming growth factor beta-3 proprotein [K13377]
GDF15 (116965869): growth/differentiation factor 15 [K05504]
GDF2 (104362727): growth/differentiation factor 2 [K05503]
BMP10 (104367633): bone morphogenetic protein 10 [K22670]
INHA (116959672): inhibin alpha chain [K05500]
BMP3 (104360734): bone morphogenetic protein 3 [K05496]
GDF10 (104356620): growth/differentiation factor 10 [K22674]
GDF11 (116964441): growth/differentiation factor 11 [K22679]
MSTN (104361492): growth/differentiation factor 8 isoform X1 [K05497]
INHBA (104359283): inhibin beta A chain [K04667]
INHBB (104364105): inhibin beta B chain [K22687]
GDF1 (116961776): embryonic growth/differentiation factor 1 [K05495]
116962992: nodal homolog [K04666]
GDF9 (104367443): growth/differentiation factor 9 [K22673]
INHBC (116962802): LOW QUALITY PROTEIN: inhibin beta C chain [K22688]
INHBE (104357130): inhibin beta E chain [K22689]
AMH (116964095): muellerian-inhibiting factor [K04665]
104360661: bone morphogenetic protein 7 [K21283]
BMP2 (104366608): bone morphogenetic protein 2 [K21283]
116964224: bone morphogenetic protein 2-like [K21283]
BMP4 (116965637): LOW QUALITY PROTEIN: bone morphogenetic protein 4 [K04662]
GDF5 (104368899): growth/differentiation factor 5 [K04664]
GDF6 (122152718): growth/differentiation factor 6 [K20012]
GDF7 (116964577): growth/differentiation factor 7 [K20013]
BMP15 (104358752): bone morphogenetic protein 15 [K05498]
BMP5 (104369224): bone morphogenetic protein 5 [K04663]
BMP6 (104365115): bone morphogenetic protein 6 [K16620]
BMP7 (104368480): bone morphogenetic protein 7 [K16621]
BMP8A (116964272): bone morphogenetic protein 8A [K16622]
104357467: C-C chemokine receptor type 8 isoform X1 [K04183]
104359351: C-C chemokine receptor type 8 [K04183]
CCR9 (104363266): C-C chemokine receptor type 9 [K04184]
ACKR4 (104356791): LOW QUALITY PROTEIN: atypical chemokine receptor 4 [K04186]
CCR7 (104362049): C-C chemokine receptor type 7 [K04182]
104359350: C-C chemokine receptor type 4 [K04179]
116961180: C-C chemokine receptor type 5-like [K04180]
116961181: C-C chemokine receptor type 5-like [K04180]
116959953: C-C chemokine receptor type 10 [K04185]
CCR10 (122152804): C-C chemokine receptor type 10 [K04185]
CCR6 (104358423): C-C chemokine receptor type 6 [K04181]
104364160: C-X-C chemokine receptor type 2 [K05050]
CXCR5 (104367627): C-X-C chemokine receptor type 5 [K04190]
CXCR4 (104362077): C-X-C chemokine receptor type 4 [K04189]
ACKR3 (104368869): atypical chemokine receptor 3 [K04304]
CXCR6 (104363264): C-X-C chemokine receptor type 6 [K04191]
XCR1 (104367418): chemokine XC receptor 1 [K04193]
CX3CR1 (104359349): LOW QUALITY PROTEIN: CX3C chemokine receptor 1 [K04192]
104363711: LOW QUALITY PROTEIN: interleukin-2 receptor subunit alpha [K05068]
IL2RB (104369209): interleukin-2 receptor subunit beta [K05069]
IL2RG (104369148): cytokine receptor common subunit gamma isoform X1 [K05070]
IL4R (104357582): interleukin-4 receptor subunit alpha isoform X1 [K05071]
IL7R (104360483): interleukin-7 receptor subunit alpha [K05072]
116960369: interleukin-9 receptor-like [K05073]
IL15RA (116965238): interleukin-15 receptor subunit alpha isoform X1 [K05074]
IL21R (104357581): interleukin-21 receptor isoform X3 [K05075]
CRLF2 (104363836): cytokine receptor-like factor 2 [K05078]
CSF2RB (104368262): cytokine receptor common subunit beta [K04738]
IL5RA (104359176): interleukin-5 receptor subunit alpha [K05067]
104359712: granulocyte-macrophage colony-stimulating factor receptor subunit alpha [K05066]
104367613: granulocyte-macrophage colony-stimulating factor receptor subunit alpha isoform X1 [K05066]
IL13RA1 (104360783): interleukin-13 receptor subunit alpha-1 [K05076]
IL13RA2 (104358347): interleukin-13 receptor subunit alpha-2 [K05077]
GHR (104357366): growth hormone receptor isoform X2 [K05080]
PRLR (104365287): prolactin receptor isoform X1 [K05081]
MPL (116963539): thrombopoietin receptor isoform X1 [K05082]
CSF3R (116963133): granulocyte colony-stimulating factor receptor isoform X1 [K05061]
LEPR (104363446): leptin receptor [K05062]
IL6R (116960515): interleukin-6 receptor subunit alpha isoform X1 [K05055]
IL6ST (104360147): interleukin-6 receptor subunit beta [K05060]
IL11RA (116960490): interleukin-11 receptor subunit alpha isoform X1 [K05056]
IL12RB1 (116962006): interleukin-12 receptor subunit beta-1 [K05063]
IL12RB2 (104360639): LOW QUALITY PROTEIN: interleukin-12 receptor subunit beta-2 [K05064]
IL23R (116963148): LOW QUALITY PROTEIN: interleukin-23 receptor [K05065]
IL31RA (104366425): interleukin-31 receptor subunit alpha [K22630]
CNTFR (104368577): ciliary neurotrophic factor receptor subunit alpha isoform X3 [K05059]
104360622: leukemia inhibitory factor receptor [K05058]
104365979: oncostatin-M-specific receptor subunit beta isoform X1 [K05057]
IL10RA (104369404): interleukin-10 receptor subunit alpha [K05134]
IL10RB (104362866): interleukin-10 receptor subunit beta [K05135]
IL20RA (104357933): interleukin-20 receptor subunit alpha isoform X1 [K05136]
IL20RB (104360047): interleukin-20 receptor subunit beta [K05137]
IL22RA1 (104369279): interleukin-22 receptor subunit alpha-1 [K05138]
IFNLR1 (104369281): interferon lambda receptor 1 [K05140]
IFNAR1 (104365083): interferon alpha/beta receptor 1 [K05130]
IFNAR2 (104357686): interferon alpha/beta receptor 2 isoform X1 [K05131]
IFNGR1 (104361805): interferon gamma receptor 1 [K05132]
IFNGR2 (104359820): interferon gamma receptor 2 isoform X1 [K05133]
104356295: interleukin-1 receptor type 1 isoform X1 [K04386]
IL1RAP (104361937): interleukin-1 receptor accessory protein isoform X7 [K04723]
IL1R2 (104360921): interleukin-1 receptor type 2 [K04387]
104364670: interleukin-1 receptor type 1 isoform X4 [K05172]
IL18R1 (104359630): interleukin-18 receptor 1 isoform X1 [K05173]
IL18RAP (122154743): LOW QUALITY PROTEIN: interleukin-18 receptor accessory protein [K05174]
IL33R (104367203): interleukin-1 receptor-like 1 isoform X1 [K05171]
IL17RA (104360935): interleukin-17 receptor A isoform X1 [K05164]
IL17RC (116962881): interleukin-17 receptor C isoform X1 [K05166]
IL17RE (116962066): interleukin-17 receptor E [K05168]
CD4 (104360758): T-cell surface glycoprotein CD4 [K06454]
CSF1R (104357567): macrophage colony-stimulating factor 1 receptor [K05090; EC 2.7.10.1]
104355737: tumor necrosis factor receptor superfamily member 1A isoform X1 [K03158]
TNFRSF1B (104364952): tumor necrosis factor receptor superfamily member 1B [K05141]
TNFRSF14 (116965277): tumor necrosis factor receptor superfamily member 14 isoform X1 [K05152]
TNFRSF6B (104361678): tumor necrosis factor receptor superfamily member 6B [K05143]
FAS (104363734): tumor necrosis factor receptor superfamily member 6 [K04390]
TNFRSF25 (116961633): tumor necrosis factor receptor superfamily member 25 isoform X2 [K05160]
116959736: tumor necrosis factor receptor superfamily member 10A-like [K04722]
TNFRSF21 (104361378): tumor necrosis factor receptor superfamily member 21 isoform X1 [K05157]
EDAR (104369233): tumor necrosis factor receptor superfamily member EDAR isoform X1 [K05162]
EDA2R (104368423): tumor necrosis factor receptor superfamily member 27 [K05163]
NGFR (116959661): tumor necrosis factor receptor superfamily member 16 [K02583]
TNFRSF11B (104357857): tumor necrosis factor receptor superfamily member 11B [K05148]
TNFRSF11A (104363440): tumor necrosis factor receptor superfamily member 11A [K05147]
TNFRSF8 (104368786): tumor necrosis factor receptor superfamily member 8 [K05145]
CD40 (104366601): tumor necrosis factor receptor superfamily member 5 [K03160]
TNFRSF9 (116961625): tumor necrosis factor receptor superfamily member 9 isoform X1 [K05146]
TNFRSF4 (104356696): tumor necrosis factor receptor superfamily member 4 isoform X3 [K05142]
TNFRSF18 (116965250): tumor necrosis factor receptor superfamily member 18 [K05154]
TNFRSF17 (104356027): tumor necrosis factor receptor superfamily member 17 isoform X1 [K05153]
TNFRSF13B (116960741): tumor necrosis factor receptor superfamily member 13B isoform X1 [K05150]
TNFRSF13C (116962614): tumor necrosis factor receptor superfamily member 13C isoform X1 [K05151]
TNFRSF19 (104366574): tumor necrosis factor receptor superfamily member 19 [K05155]
RELT (116961108): tumor necrosis factor receptor superfamily member 19L [K05156]
RELL1 (104356210): RELT-like protein 1 [K26541]
RELL2 (104358863): RELT-like protein 2 isoform X1 [K26541]
TGFBR1 (104365018): TGF-beta receptor type-1 [K04674; EC 2.7.11.30]
TGFBR2 (104361811): TGF-beta receptor type-2 [K04388; EC 2.7.11.30]
104365779: TGF-beta receptor type-2 [K04388; EC 2.7.11.30]
ACVRL1 (116962488): serine/threonine-protein kinase receptor R3 isoform X1 [K13594; EC 2.7.11.30]
ACVR2A (104359780): activin receptor type-2A isoform X1 [K04670; EC 2.7.11.30]
BMPR2 (104365038): bone morphogenetic protein receptor type-2 isoform X1 [K04671; EC 2.7.11.30]
ACVR2B (104367124): activin receptor type-2B [K13596; EC 2.7.11.30]
ACVR1B (104367705): activin receptor type-1B isoform X1 [K13567; EC 2.7.11.30]
ACVR1C (104359891): activin receptor type-1C [K13568; EC 2.7.11.30]
ACVR1 (104359507): activin receptor type-1 isoform X1 [K04675; EC 2.7.11.30]
BMPR1A (104368508): bone morphogenetic protein receptor type-1A [K04673; EC 2.7.11.30]
BMPR1B (104366978): bone morphogenetic protein receptor type-1B [K13578; EC 2.7.11.30]

This pathway is Cytokine-cytokine receptor interaction - Tyto alba (Barn owl).
KEGG pathway tala04060
Class: Environmental Information Processing > Signaling molecules and interaction

Cytokines are soluble extracellular proteins or glycoproteins that are crucial intercellular regulators and mobilizers of cells engaged in innate as well as adaptive inflammatory host defenses, cell growth, differentiation, cell death, angiogenesis, and development and repair processes aimed at the restoration of homeostasis. Cytokines are released by various cells in the body, usually in response to an activating stimulus, and they induce responses through binding to specific receptors on the cell surface of target cells. Cytokines can be grouped by structure into different families and their receptors can likewise be grouped.
